EMBL GEMs Bacillus campisalis SA2 6, a genome-scale metabolic model of Bacillus campisalis SA2 6: subsystems with one or two reactions
The model file names no subsystems; reactions are grouped by the subsystem or pathway that their identifiers have in BiGG, VMH, KEGG or MetaCyc, so a group may be only a fragment of its pathway.

Ubiquinone and other terpenoid-quinone biosynthesis
1. 2 succinyl 6 hydroxy 2 4 cyclohexadiene 1 carboxylate synthase (2S6HCCi), EC 2.2.1.9, 2.5.1.64, 4.1.1.71
   2-Oxoglutarate + H+ + Isochorismate → 2-Succinyl-6-hydroxy-2,4-cyclohexadiene-1-carboxylate + CO2 + Pyruvate  (cytosol)
   Genes: WP_046525630.1

Benzoate degradation
1. 3-oxoadipyl-CoA thiolase (3OXCOAT), EC 2.3.1.174
   CoA + 3-Oxoadipyl-CoA → Acetyl-CoA + Succinyl-CoA  (cytosol)
   Genes: WP_046523951.1 or WP_046524909.1 or WP_046526428.1

Vitamins & Cofactor Biosynthesis
1. [acyl-carrier-protein] phosphodiesterase (ACPpds), EC 3.1.4.14
   Acyl carrier protein + H2O → Apoprotein + H+ + Pantetheine 4'-phosphate  (cytosol)
   Genes: WP_046523864.1 or WP_046524647.1

Vitamins and Cofactor Biosynthesis
1. Acyl Carrier Protein Synthase (ACPS), EC 3.6.1.-
   CoA + H2O → 2 H+ + Pantetheine 4'-phosphate + Adenosine 3',5'-bisphosphate  (cytosol)
   Genes: WP_046524444.1
2. Phosphopantothenate-cysteine ligase (PPNCL), EC 6.3.2.5
   D-4'-Phosphopantothenate + CTP + L-Cysteine → N-((R)-4-Phosphopantothenoyl)-L-cysteine + CDP + H+ + Phosphate  (cytosol)
   Genes: WP_046522189.1

Propanoate metabolism
1. Acetyl-CoA synthase (propionate) (ACS2), EC 6.2.1.17
   ATP + CoA + Propionate (n-C3:0) → AMP + Propanoyl-CoA + Diphosphate  (cytosol)
   Genes: WP_046523489.1
2. Propionyl-CoA carboxylase (PPCOAC), EC 6.4.1.3
   ATP + Bicarbonate + Propanoyl-CoA → ADP + H+ + (S)-Methylmalonyl-CoA + Phosphate  (cytosol)
   Genes: WP_046524716.1 or WP_046526414.1 or (WP_046524713.1 and WP_046526414.1)

Alternate Carbon, Butanediol Metabolism
1. Acetoin dehydrogenase (ACTD2)
   CoA + NAD+ + R Acetoin → Acetaldehyde + Acetyl-CoA + H+ + NADH  (cytosol)
   Genes: WP_046523490.1 and WP_046523491.1 and WP_046523492.1

Pyruvate Met
1. Acylphosphatase (2) (ACYP_2), EC 3.6.1.7
   Acetyl phosphate + H2O → Acetate + H+ + Phosphate  (cytosol)
   Genes: WP_052948840.1

Nucleotides
1. Adenylate kinase (d form) (ADKd)
   DAMP + DATP ⇌ 2 DADP  (cytosol)
   Genes: WP_046524785.1
2. Sulfate adenylyltransferase (SADT), EC 2.7.7.4
   ATP + H+ + Sulfate → Adenosine 5'-phosphosulfate + Diphosphate  (cytosol)
   Genes: WP_046524762.1

Thiamine metabolism
1. 4 amino 5 hydroxymethyl 2 methylpyrimidine synthetase (AHMMPS)
   5-amino-1-(5-phospho-D-ribosyl)imidazole + 2 H+ → 4-Amino-5-hydroxymethyl-2-methylpyrimidine + Glycolaldehyde + Phosphate  (cytosol)
2. Thiaminase (TMN), EC 3.5.99.2
   H2O + Thiamin → 4-Amino-5-hydroxymethyl-2-methylpyrimidine + 4-Methyl-5-(2-hydroxyethyl)-thiazole + H+  (cytosol)
   Genes: WP_046524318.1

Purine metabolism (De novo)
1. Phosphoribosylaminoimidazole carboxylase  ATP dependent (AIRC1)
   5-amino-1-(5-phospho-D-ribosyl)imidazole + ATP + CO2 + H2O → 5-amino-1-(5-phospho-D-ribosyl)imidazole-4-carboxylate + ADP + 2 H+ + Phosphate  (cytosol)
   Genes: WP_046526057.1 and WP_046526058.1

Stickland Reaction
1. D-alanine transaminase (ALATA_D), EC 2.6.1.21
   2-Oxoglutarate + D-Alanine ⇌ D-Glutamate + Pyruvate  (cytosol)
   Genes: WP_046523511.1

Redox Metabolism
1. Aldehyde dehydrogenase  formaldehyde  NAD (ALDD1), EC 1.2.1.46
   Formaldehyde + H2O + NAD+ → Formate + 2 H+ + NADH  (cytosol)
   Genes: WP_046522543.1 or WP_046523938.1 or WP_046525502.1

Phenylalanine, tyrosine and tryptophan biosynthesis
1. Anthranilate synthase 2 (ANS2), EC 4.1.3.27
   Chorismate + Ammonium → Anthranilate + H+ + H2O + Pyruvate  (cytosol)
   Genes: WP_046523896.1 and WP_046523897.1

Alternate Carbon and Nitrogen source, Amines and Polyamines Metabolism
1. Betaine-aldehyde dehydrogenase (BETALDHy), EC 1.2.1.8
   Betaine aldehyde + H2O + NADP+ → Glycine betaine + 2 H+ + NADPH  (cytosol)
   Genes: WP_046523938.1 or WP_046525536.1
2. CHOLINE-SULFATASE-RXN (CHOLSH), EC 3.1.6.6
   H2O + Choline sulfate → Choline + H+ + Sulfate  (cytosol)
   Genes: WP_052948645.1

Aromatic Compounds Degradation, Toluene Pathway
1. Catechol 2 3 dioxygenase (CAT23DOX), EC 1.13.11.2
   O2 + Catechol → 2-Hydroxymuconate semialdehyde  (cytosol)
   Genes: WP_046522619.1
2. 2 hydroxymuconic semi aldehyde (HMSH), EC 3.7.1.9
   H2O + 2-Hydroxymuconate semialdehyde → Formate + 2 H+ + 2-Oxopent-4-enoate  (cytosol)
   Genes: WP_046525391.1

Cellulose Metabolism
1. Celluase (CELASE2)
   2 H2O + Cellulose (n=6 repeating units) → 3 Cellobiose  (cytosol)

Other Amino Acid Metabolism
1. Choline dehydrogenase (CHOLD), EC 1.1.1.1
   Choline + NAD+ → Betaine aldehyde + H+ + NADH  (cytosol)
   Genes: WP_046523152.1
2. D amino acid oxidase (DALAOX), EC 1.4.3.3
   D-Alanine + H2O + O2 → Hydrogen peroxide + Ammonium + Pyruvate  (cytosol)
   Genes: WP_046524670.1

cyanophycin metabolism
1. Cyanophycinase (CYPHYC)
   2 H2O + Cyanophycin (multi-Larginyl-poli [L--aspartic acid]) polimer (n+2) → L-Arginine + L-Aspartate + Cyanophycin (multi-Larginyl-poli [L--aspartic acid]) polimer (n)  (cytosol)
   Genes: WP_046525977.1
2. Cyanophycin sinthetase (CYPHYS)
   L-Arginine + L-Aspartate + 2 ATP + Cyanophycin (multi-Larginyl-poli [L--aspartic acid]) polimer (n) → 2 ADP + 2 H+ + 2 Phosphate + Cyanophycin (multi-Larginyl-poli [L--aspartic acid]) polimer (n+2)  (cytosol)
   Genes: WP_046525976.1

Secondary transporters
1. 2-dehydro-3-deoxy-D-gluconate transport via proton symport, reversible (DDGLCNt2r)
   2-Dehydro-3-deoxy-D-gluconate [extracellular space] + H+ [extracellular space] ⇌ 2-Dehydro-3-deoxy-D-gluconate [cytosol] + H+ [cytosol]
   Genes: WP_046523011.1
2. D sorbitol transport in via proton symport (SBTt2)
   H+ [extracellular space] + D-Sorbitol [extracellular space] → H+ [cytosol] + D-Sorbitol [cytosol]
   Genes: WP_046525361.1

Folate biosynthesis
1. Dihydroneopterin aldolase (DHNPA_1)
   Dihydroneopterin → Glycolaldehyde + 2 Amino 4 hydroxy 6 hydroxymethyl 7 8 dihydropteridine  (cytosol)
   Genes: WP_046525149.1
2. Dihydropteroate synthase (DHPS)
   4-Aminobenzoate + 2 Amino 4 hydroxy 6 hydroxymethyl 7 8 dihydropteridine → Dihydropteroate + H2O  (cytosol)
   Genes: WP_046525150.1

Riboflavin metabolism
1. GTP cyclohydrolase II (GTPCII)
   GTP + 3 H2O → Formate + 2 H+ + Diphosphate + 2 5 Diamino 6 hydroxy 4 5 phosphoribosylamino pyrimidine  (cytosol)
   Genes: WP_046523977.1 or WP_046524313.1
2. Diaminohydroxyphosphoribosylaminopyrimidine deaminase (DHPPDA)
   H+ + H2O + 2 5 Diamino 6 hydroxy 4 5 phosphoribosylamino pyrimidine → 5-Amino-6-(5'-phosphoribosylamino)uracil + Ammonium  (cytosol)
   Genes: WP_046523975.1

Fructose and mannose metabolism
1. D Fructose 1 phosphate D glyceraldehyde 3 phosphate lyase (FBA2), EC 4.1.2.13
   D-Fructose 1-phosphate ⇌ Dihydroxyacetone phosphate + D-Glyceraldehyde  (cytosol)
   Genes: WP_046523890.1
2. D sorbitol dehydrogenase  D fructose producing (SBTD_D2), EC 1.1.1.15
   NAD+ + D-Sorbitol → D-Fructose + H+ + NADH  (cytosol)
   Genes: WP_046521830.1 or WP_046522864.1

Methane metabolism
1. Formate dehydrogenase (FDH), EC 1.2.1.2
   Formate + NAD+ → CO2 + NADH  (cytosol)
   Genes: (WP_046523929.1 and WP_046524689.1) or (WP_046524689.1 and WP_046524692.1) or (WP_046524689.1 and WP_046524970.1)

Wood Ljungadhl Pathway
1. Formate Dehydrogenase(Ferredoxin dependent) (FDH7)
   CO2 + H+ + Ferredoxin (reduced form 4:2) → Formate + Ferredoxin (oxidized form 4:2)  (cytosol)
   Genes: WP_046524692.1 or WP_084820253.1

Respiratory chain
1. FRDO, EC 1.18.1.2
   NADP+ + Reduced ferredoxin ⇌ H+ + NADPH + Oxidized ferredoxin  (cytosol)

Putative Transporters
1. D-galactarte transport via proton symport, reversible (GALCTt2r)
   D-Galactarate [extracellular space] + H+ [extracellular space] ⇌ D-Galactarate [cytosol] + H+ [cytosol]
   Genes: WP_046524931.1
2. D-glucarate transport via proton symport, reversible (GLCRt2r)
   D-Glucarate [extracellular space] + H+ [extracellular space] ⇌ D-Glucarate [cytosol] + H+ [cytosol]
   Genes: WP_046524931.1

One carbon pool by folate
1. Glycine cleavage complex (GCCb), EC 2.1.2.10
   5,6,7,8-Tetrahydrofolate + S Aminomethyldihydrolipoylprotein → 5,10-Methylenetetrahydrofolate + Ammonium + Dihydrolipolprotein  (cytosol)
   Genes: WP_046526472.1

Glutathione metabolism
1. Glutathione peridoxase (GTHPi), EC 1.11.1.9
   2 Reduced glutathione + Hydrogen peroxide → Oxidized glutathione + 2 H2O  (cytosol)
   Genes: WP_046525500.1

Nitrite metabolism
1. Hydroxylamine reductase (HAMR), EC 1.7.99.1
   2 H+ + NADH + Hydroxylamine → H2O + NAD+ + Ammonium  (cytosol)
   Genes: WP_046521898.1

Terpenoid backbone biosynthesis
1. Hydroxymethylglutaryl-CoA lyase (HMGL), EC 4.1.3.4
   Hydroxymethylglutaryl CoA → Acetoacetate + Acetyl-CoA  (cytosol)
   Genes: WP_046521748.1 or WP_046524714.1

Channel-type facilitator
1. Potassium transport out via proton antiport (Kt3r)
   Potassium [cytosol] + H+ [extracellular space] → H+ [cytosol] + Potassium [extracellular space]
   Genes: WP_046522349.1 or WP_046522350.1 or WP_046522351.1 or WP_046522353.1 or WP_046522354.1 or WP_046522507.1
2. Nitrite transport, extracellular (NARK)
   Nitrite [cytosol] → Nitrite [extracellular space]
   Genes: WP_052948742.1

Photosynthesis
1. Mehler reaction (MEHLER), EC 1.6.3.2
   H+ + NADPH + 0.5 O2 → H2O + NADP+  (cytosol)
   Genes: WP_046522609.1

Inositol phosphate metabolism
1. Myo Inositol 1 phosphate synthase (MI1PS), EC 5.5.1.4
   D-Glucose 6-phosphate → 1D-myo-Inositol 1-phosphate  (cytosol)
   Genes: WP_084820336.1

1 2 Propanediol Catabolism
1. Methylmalonate-semialdehyde dehydrogenase (propanol) (MMSAD2), EC 1.2.1.87
   CoA + NAD+ + Propanal ⇌ H+ + NADH + Propanoyl-CoA  (cytosol)
   Genes: WP_046524506.1

Inositol Metabolism
1. Methylmalonate-semialdehyde dehydrogenase (malonic semialdehyde) (MMSAD3), EC 1.2.1.27
   CoA + Malonate semialdehyde + NAD+ → Acetyl-CoA + CO2 + NADH  (cytosol)
   Genes: WP_046524506.1

Nicotinate and nicotinamide metabolism
1. NAPRTase (NAPRT), EC 2.4.2.11
   H+ + Nicotinate + 5-Phospho-alpha-D-ribose 1-diphosphate → Nicotinate D-ribonucleotide + Diphosphate  (cytosol)
   Genes: WP_046525746.1

Other
1. Ammomnium proton dissociation (NH3c)
   H+ + Ammonia ⇌ Ammonium  (cytosol)
   Genes: none (spontaneous)

Biomass and maintenance functions
1. Nucleoside-triphosphatase (ATP) (NTP1), EC 3.6.4.9
   ATP + H2O → ADP + H+ + Phosphate  (cytosol)
   Genes: WP_046522181.1 or WP_046525159.1 or WP_046526293.1
2. ATP maintenance requirement (ATPM), EC 3.6.1.15, 3.6.1.3, 3.6.1.5
   ATP + H2O → ADP + H+ + Phosphate  (cytosol)
   Genes: none (spontaneous)

Nitrate Reduction Pathway
1. Nitrite Reductase (hydroxylamine forming) (NTRIR5)
   5 H+ + Nitrite + 2 Ferredoxin (reduced form 4:2) → H2O + 2 Ferredoxin (oxidized form 4:2) + Hydroxylamine  (cytosol)

Respiration
1. Polyphosphate kinase (PPK2r)
   ATP + Diphosphate → ADP + Inorganic triphosphate  (cytosol)
   Genes: WP_046521874.1

Starch metabolism
1. Pullulane hydrolysis by alpha-1,6 pullulanase and ? (PULLe)
   399 H2O + Pullulan (n=1200 repeat units, alpha-1,4 and alph-1,6 bounds) → 400 Maltotriose  (extracellular space)
   Genes: WP_046523507.1

Vitamin B6 metabolism
1. Pyridoxine oxidase (PYDXNO), EC 1.4.3.5
   O2 + Pyridoxine → Hydrogen peroxide + Pyridoxal  (cytosol)

Raffinose Metabolism
1. Raffinose hydrolyzing enzyme (RAFH), EC 3.2.1.26
   H2O + Raffinose → D-Fructose + Melibiose  (cytosol)
   Genes: WP_046522880.1

Alanine, aspartate and glutamate metabolism
1. Serine-pyruvate aminotransferase (SPTc), EC 2.6.1.51
   Pyruvate + L-Serine ⇌ L-Alanine + Hydroxypyruvate  (cytosol)
   Genes: WP_046523163.1

Oxidoreduction of electron transfer metabolites
1. Succinyl-coA reductase (NADPH) (SSCOARy), EC 1.2.1.76
   H+ + NADPH + Succinyl-CoA ⇌ CoA + NADP+ + Succinic semialdehyde  (cytosol)
   Genes: WP_046523151.1

SUCC transport
1. Succinate transport via ABC system (SUCCabc)
   ATP [cytosol] + H2O [cytosol] + Succinate [extracellular space] → ADP [cytosol] + H+ [cytosol] + Phosphate [cytosol] + Succinate [cytosol]
   Genes: WP_046525004.1

Cofactor and Prosthetic Group Metabolism
1. Hydrogen peroxide reductase (thioredoxin) (THIORDXi), EC 1.11.1.16
   Hydrogen peroxide + Reduced thioredoxin → 2 H2O + Oxidized thioredoxin  (cytosol)
   Genes: (WP_046523885.1 and WP_046525473.1) or (WP_046523885.1 and WP_046526375.1)

Tryptophan metabolism
1. Tryptophan transaminase (TRPTA), EC 2.6.1.27
   2-Oxoglutarate + L-Tryptophan ⇌ L-Glutamate + Indolepyruvate  (cytosol)
   Genes: WP_046523592.1 or WP_046525708.1

Aminosugar metabolism
1. UDP-N-acetyl-D-glucosamine 2-epimerase (Hydrolysis) (UAG2EMA), EC 5.1.3.7
   H2O + UDP-N-acetyl-D-glucosamine → N-Acetyl-D-mannosamine + H+ + UDP  (cytosol)
   Genes: WP_046522832.1 or WP_046523025.1 or WP_046523129.1

UREA CYCLE
1. Urease (UREA), EC 3.5.1.5
   2 H+ + H2O + Urea → CO2 + 2 Ammonium  (cytosol)
   Genes: WP_046522893.1 and WP_046522894.1 and WP_046522895.1 and WP_046522896.1 and WP_046522897.1 and WP_046522898.1 and WP_046522965.1

Xylan Metabolism
1. Xylanase (endo-acting) (extracellular) (XYL2e)
   H2O + Xylan (12 backbone units, 3 glcur side chain) → Xylan (4 backbone units, 1 glcur side chain) + Xylan (8 backbone units, 2 glcur side chain)  (extracellular space)
   Genes: WP_046525547.1
2. Xylanase (endo-acting) (extracellular) (XYLe)
   H2O + Xylan (8 backbone units, 2 glcur side chain) → 2 Xylan (4 backbone units, 1 glcur side chain)  (extracellular space)
   Genes: WP_046525547.1